Biotin metabolism - Lemur catta (Ring-tailed lemur)
KEGG pathway lcat00780
Organism: Lemur catta (Ring-tailed lemur) (Eukaryotes > Animals > Mammals > Primates)
Genes are placed on KEGG's reference pathway by orthology. The organism may not use every step.
Class: Metabolism > Metabolism of cofactors and vitamins

Biotin (vitamin H or vitamin B7) is the essential cofactor of biotin-dependent carboxylases, such as pyruvate carboxylase and acetyl-CoA carboxylase. Mammals cannot synthesize biotin, while in bacteria, fungi, and plants it is synthesized from pimelate thioester through different pathways. In E. coli and many organisms, pimelate thioester is derived from malonyl-ACP. The pathway starts with the methylation to malonyl-ACP methyl ester, followed by the fatty acid chain elongation cycle to form pimeloyl-ACP methyl ester, which is then demethylated to form pimeloyl-ACP. Pimeloyl-ACP is converted to biotin through the final four steps in the biotin bicyclic ring assembly, which are conserved among biotin-producing organisms. In B. subtilis, biotin is derived from pimeloyl-ACP formed by oxidative cleavage of long-chain acyl-ACPs. Some bacteria synthesize biotin from pimeloyl-CoA derived from pimelate. Biotin is covalently attached to biotin-dependent carboxylase by biotin protein ligase, also known as holocarboxylase synthase in mammals, to form an active holocarboxylase. After degradation of the biotinylated carboxylase into biocytin, it is further degraded by biotinidase to release free biotin, which is recycled in holocarboxylase synthesis. Biotin is catabolized by beta-oxidation of the valeric acid side chain or oxidation of sulfur in the heterocyclic ring.

Reactions:
* Malonyl-[acp] methyl ester => 3-Ketoglutaryl-[acp] methyl ester. Malonyl-[acp] methyl ester + Malonyl-[acyl-carrier protein] <=> 3-Ketoglutaryl-[acp] methyl ester + CO2 + Acyl-carrier protein (R10115, EC 2.3.1.179). Catalysed by 3-oxoacyl-[acyl-carrier-protein] synthase II: OXSM (123628202).
* Glutaryl-[acp] methyl ester => 3-Ketopimeloyl-[acp] methyl ester. Glutaryl-[acp] methyl ester + Malonyl-[acyl-carrier protein] <=> 3-Ketopimeloyl-[acp] methyl ester + CO2 + Acyl-carrier protein (R10119, EC 2.3.1.179). Catalysed by 3-oxoacyl-[acyl-carrier-protein] synthase II: OXSM.
* Biotin => Biotinyl-5'-AMP. ATP + Biotin <=> Diphosphate + Biotinyl-5'-AMP (R01074, EC 6.3.4.10, 6.3.4.11, 6.3.4.15, 6.3.4.9). Catalysed by biotin---protein ligase: HLCS (123630731).
* Biotinyl-5'-AMP => Holo-[carboxylase]. Biotinyl-5'-AMP + Apo-[carboxylase] <=> AMP + Holo-[carboxylase] (R05145, EC 6.3.4.10, 6.3.4.11, 6.3.4.15, 6.3.4.9). Catalysed by biotin---protein ligase: HLCS.
* Biocytin => L-Lysine + Biotin. Biocytin + H2O <=> Biotin + L-Lysine (R01077, EC 3.5.1.12). Catalysed by biotinidase: BTD (123628581).

Compounds on the reference map, across all species:
L-Lysine; Urea; Biotin; 7,8-Diaminononanoate; Pimeloyl-CoA; 8-Amino-7-oxononanoate; Malonyl-[acyl-carrier protein]; Biotinyl-CoA; Dethiobiotin; Pimelate; Biocytin; Biotinyl-5'-AMP; Holo-[carboxylase]; Malonyl-[acp] methyl ester; Pimeloyl-[acyl-carrier protein]; Pimeloyl-[acyl-carrier protein] methyl ester; 3-Ketoglutaryl-[acp] methyl ester; 3-Hydroxyglutaryl-[acp] methyl ester; Enoylglutaryl-[acp] methyl ester; Glutaryl-[acp] methyl ester; 3-Ketopimeloyl-[acp] methyl ester; 3-Hydroxypimeloyl-[acp] methyl ester; Enoylpimeloyl-[acp] methyl ester; Bisnorbiotin; Tetranorbiotin; Biotin sulfoxide; Biotin sulfone; Long-chain acyl-[acyl-carrier protein]; 8-Amino-7-(carboxyamino)nonanoate

Related pathways:
* Fatty acid biosynthesis; Lysine degradation
